Inositol phosphate metabolism - Georgenia sp. TF02-10
KEGG pathway gew00562
Organism: Georgenia sp. TF02-10 (Prokaryotes > Bacteria > Actinomycetota > Georgenia)
Derived from the reference map by orthology, which does not show that the pathway is active here.
Only part of this genome's gene assignments is listed here.
Class: Metabolism > Carbohydrate metabolism

[Reactions]
* Glycerone phosphate => D-Glyceraldehyde 3-phosphate. D-Glyceraldehyde 3-phosphate <=> Glycerone phosphate (R01015, EC 5.3.1.1). Catalysed by triosephosphate isomerase (TIM): tpiA (MF406_08375).
